One subsystem of Path2Models BMID000000140253, a genome-scale metabolic model of Rahnella sp. (strain Y9602): 30 reactions and 22 genes.
The model assigns no subsystems; reactions are grouped by the KEGG pathway of their KEGG reaction, so a group may be only a fragment of its pathway. Arrows are two-way because the pipeline did not curate directions.

reaction | equation | compartment | EC | gene rule | PMID
CDP-diacylglycerol:L-serine 3-phosphatidyltransferase | H(+) + CMP + 3-sn-phosphatidyl-L-serine <=> a CDP-diacylglycerol + L-serine | intracellular | 2.7.8.8 | Rahaq_0739 | -
CTP:phosphatidate cytidyltransferase | H(+) + diphosphate(3-) + a CDP-diacylglycerol <=> H(+) + a 1,2-diacylglycerol-3-phosphate + CTP(3-) | intracellular | 2.7.7.41 | Rahaq_0869 | -
acyl-CoA:1-acyl-sn-glycerol-3-phosphate 2-O-acyltransferase | a 1,2-diacylglycerol-3-phosphate + CoA <=> 1-acyl-sn-glycerol 3-phosphate + acyl-CoA | intracellular | 2.3.1.51 | Rahaq_0640 | -
acyl-CoA:sn-glycerol-3-phosphate 1-O-acyltransferase | CoA + 1-acyl-sn-glycerol 3-phosphate <=> acyl-CoA + sn-glycerol 3-phosphate(2-) | intracellular | 2.3.1.15 | Rahaq_0616 or Rahaq_2958 or Rahaq_4096 | -
sn-Glycero-3-phosphoethanolamine glycerophosphohydrolase | H2O + sn-glycero-3-phosphoethanolamine zwitterion <=> H(+) + ethanolamine + sn-glycerol 3-phosphate(2-) | intracellular | 3.1.4.2, 3.1.4.46 | Rahaq_4180 | -
ethanolamine ammonia-lyase (acetaldehyde-forming) | NH4(+) + acetaldehyde <=> ethanolamine | intracellular | 4.3.1.7 | Rahaq_1117 or Rahaq_1118 | -
L-1-phosphatidylethanolamine:L-serine phosphatidyltransferase | ethanolamine + 3-sn-phosphatidyl-L-serine <=> sn-glycero-3-phosphoethanolamine zwitterion + L-serine | intracellular | 2.7.8.29 | Rahaq_0418 | -
Phosphatidylethanolamine 2-acylhydrolase | H2O + sn-glycero-3-phosphoethanolamine zwitterion <=> H(+) + fatty acid anion + 1-acyl-sn-glycero-3-phosphoethanolamine | intracellular | 3.1.1.4 | Rahaq_4234 | -
Phosphatidylcholine 1-acylhydrolase | H(+) + 2-acylglycerophosphocholine + fatty acid anion <=> H(+) + a 1,2-diacyl-sn-glycero-3-phosphocholine + H2O | intracellular | 3.1.1.32 | Rahaq_4234 | -
Phosphatidylcholine 2-acylhydrolase | H(+) + fatty acid anion + 1-acylglycerophosphocholine <=> H(+) + a 1,2-diacyl-sn-glycero-3-phosphocholine + H2O | intracellular | 3.1.1.4 | Rahaq_4234 | -
Phosphatidylserine 1-acylhydrolase | H2O + 3-sn-phosphatidyl-L-serine <=> 2-acyl-sn-glycero-3-phosphoserine + fatty acid anion | intracellular | 3.1.1.32 | Rahaq_4234 | -
Phosphatidylethanolamine 1-acylhydrolase | H2O + sn-glycero-3-phosphoethanolamine zwitterion <=> H(+) + fatty acid anion + 2-acyl-sn-glycero-3-phosphoethanolamine | intracellular | 3.1.1.32 | Rahaq_4234 | -
1-Acyl-sn-glycero-3-phosphoethanolamine aldehydohydrolase | H2O + 1-acyl-sn-glycero-3-phosphoethanolamine <=> H(+) + sn-glycero-3-phosphoethanolamine zwitterion + fatty acid anion | intracellular | 3.1.1.5 | Rahaq_4230 | -
L-2-Lysophosphatidylethanolamine aldehydohydrolase | H2O + 2-acyl-sn-glycero-3-phosphoethanolamine <=> sn-glycero-3-phosphoethanolamine zwitterion + fatty acid anion | intracellular | 3.1.1.5 | Rahaq_4230 | -
R02744 | H2O + 2-acylglycerophosphocholine <=> H(+) + L-alpha-glycerophosphocholine + fatty acid anion | intracellular | 3.1.1.5 | Rahaq_4230 | -
1-Acyl-sn-glycero-3-phosphocholine acylhydrolase | H2O + 1-acylglycerophosphocholine <=> L-alpha-glycerophosphocholine + fatty acid anion | intracellular | 3.1.1.4, 3.1.1.5 | Rahaq_4230 | -
sn-Glycero-3-phosphocholine glycerophosphohydrolase | H2O + L-alpha-glycerophosphocholine <=> H(+) + sn-glycerol 3-phosphate(2-) + choline | intracellular | 3.1.4.2, 3.1.4.46 | Rahaq_4180 | -
sn-Glycerol-3-phosphate:NAD+ 2-oxidoreductase | H(+) + NADH(2-) + glycerone phosphate <=> sn-glycerol 3-phosphate(2-) + NAD(+) | intracellular | 1.1.1.261, 1.1.1.8, 1.1.1.94 | Rahaq_4330 | -
sn-Glycerol-3-phosphate:NADP+ 2-oxidoreductase | H(+) + NADPH + glycerone phosphate <=> NADP(+) + sn-glycerol 3-phosphate(2-) | intracellular | 1.1.1.261, 1.1.1.94 | Rahaq_4330 | -
sn-Glycerol-3-phosphate:(acceptor) 2-oxidoreductase | H(+) + sn-glycerol 3-phosphate(2-) + FAD <=> H(+) + FADH2 + glycerone phosphate | intracellular | 1.1.5.3, 1.1.99.5 | Rahaq_0207 | -
Phosphatidylglycerophosphate phosphohydrolase | H2O + 3-(3-sn-phosphatidyl)-sn-glycerol 1-phosphate <=> sn-glycerol 3-phosphate(2-) + phosphate | intracellular | 3.1.3.27 | Rahaq_2601 or Rahaq_3374 | -
CDP-diacylglycerol:sn-glycerol-3-phosphate 3-phosphatidyltransferase | H(+) + CMP + 3-(3-sn-phosphatidyl)-sn-glycerol 1-phosphate <=> a CDP-diacylglycerol + sn-glycerol 3-phosphate(2-) | intracellular | 2.7.8.5 | Rahaq_3004 | -
CDP-diacylglycerol phosphatidylhydrolase | H2O + a CDP-diacylglycerol <=> 2 H(+) + a 1,2-diacylglycerol-3-phosphate + CMP | intracellular | 3.6.1.26 | Rahaq_0116 | -
ATP:1,2-diacylglycerol 3-phosphotransferase | H(+) + a 1,2-diacylglycerol-3-phosphate + ADP <=> ATP + 1,2-diacyl-sn-glycerol | intracellular | 2.7.1.107 | Rahaq_4095 | -
1,2-diacyl-sn-glycerol 3-phosphate phosphohydrolase | 1,2-diacyl-sn-glycerol + phosphate <=> a 1,2-diacylglycerol-3-phosphate + H2O | intracellular | 3.1.3.4, 3.1.3.81 | Rahaq_4095 | -
CTP:1,2-diacyl-sn-glycerol 3-phosphotransferase | H(+) + a 1,2-diacylglycerol-3-phosphate + CDP <=> 1,2-diacyl-sn-glycerol + CTP(3-) | intracellular | 2.7.1.174 | Rahaq_4095 | -
CDP-diacylglycerol:phosphatidylglycerol 3-phosphatidyltransferase | H(+) + CMP + a cardiolipin <=> a CDP-diacylglycerol + sn-glycerol 3-phosphate(2-) | intracellular | 2.7.8.-, 2.7.8.5 | Rahaq_2634 or Rahaq_3576 | -
R07390 | alditol + a cardiolipin <=> 2 sn-glycerol 3-phosphate(2-) | intracellular | 2.7.8.- | Rahaq_2634 or Rahaq_3576 | -
Phsophatidyl-L-serine carboxy-lyase | H(+) + 3-sn-phosphatidyl-L-serine <=> CO(2) + sn-glycero-3-phosphoethanolamine zwitterion | intracellular | 4.1.1.65 | Rahaq_0418 | -
2-Acyl-sn-glycero-3-phosphoethanolamine O-acyltransferase | 2-acyl-sn-glycero-3-phosphoethanolamine + acyl-[acyl-carrier protein] <=> sn-glycero-3-phosphoethanolamine zwitterion + holo-[acyl-carrier protein] | intracellular | 2.3.1.40 | Rahaq_0827 | -

Subsystem: Glycerophospholipid metabolism